Virulence (virB operon activation) (SMP0646834)

Organism: Bacteroides sp. 1_1_30
Category: Metabolite Pathway / Disease
Propagated by homology from SMP0290505

Description
The virB operon is the largest operon within the virulence regulon, consisting of 11 genes, virB1 to virB11, and is responsible for transferring T-DNA and effector proteins from the bacterium into the plant cell during infection. VirB1 encodes a lytic transglycosylase that degrades the bacterial peptidoglycan cell wall, facilitating insertion and assembly of T4SS. virB2 encodes the major pilin subunit, which is processed and polymerized to form the T-pilus, which is essential for DNA transfer to the plant cell. VirB3 encodes an inner membrane protein necessary for T-DNA secretion and it interacts with virb4 to facilitate formation of the T-pilus. virB4 and VirB11 encode ATPases that generates energy necessary for T-DNA transport across the membrane. VirB5 forms the minor pilin subunit of the T-pilus. virB6 encodes an inner mermbrane protein involved in the transport of virulence factors through the T4SS and also stabilizes virB5 and virB3 and virB7 formation. virB7 encodes an outer membrane lipoprotein, which together with virB9 anchor the T4SS to the bacterial outer membrane. VirB8 encodes a membrane protein that serves as a scaffold for T4SS assembly. virB9 encodes an outer membrane-associated protein that is part of the T4SS channel and lastly, virB10 encodes a transmembrane protein that forms part of the channel through which T-DNA as well as virB2 and virB5 factors are translocated.

Proteins
Uncharacterized protein; Membrane protein; DNA primase

Genes in the diagram
virB1, virB2, virB3, virB4, virB5, virB6, virB7, virB8, virB9, HMPREF0127_00662, secY, HMPREF0127_05151, HMPREF0127_04598, HMPREF0127_00237, HMPREF0127_04702, HMPREF0127_04605, HMPREF0127_02801, HMPREF0127_03636, HMPREF0127_02688, HMPREF0127_02244, HMPREF0127_00118

Compounds and other labels in the diagram
Adenosine diphosphate; Adenosine triphosphate; DNA primase; Phosphate; Promoter; Protein; Water